Organism: Mycobacterium arosiense ATCC BAA-1401 = DSM 45069. Proteins placed by automatic annotation (unreviewed entries).

Sub-pathway: L-seryl-tRNA(Sec) from L-serine and tRNA(Sec)
Step 1 of 1: serine--tRNA ligase (EC 6.1.1.11). Genes: serS (BST14_03355, A0A1W9ZRL1)
  tRNA(Sec) + L-serine + ATP = L-seryl-tRNA(Sec) + AMP + diphosphate + H(+) [RHEA:42580]
  tRNA(Ser) + L-serine + ATP = L-seryl-tRNA(Ser) + AMP + diphosphate + H(+) [RHEA:12292]

Sub-pathway: selenocysteinyl-tRNA(Sec) from L-seryl-tRNA(Sec) (bacterial route)
Step 1 of 1: L-seryl-tRNA(Sec) selenium transferase (EC 2.9.1.1). Genes: selA (BST14_07830, A0A1W9ZL71)
  L-seryl-tRNA(Sec) + selenophosphate + H(+) = L-selenocysteinyl-tRNA(Sec) + phosphate [RHEA:22728]

Pathway: selenocysteinyl-tRNA(Sec) biosynthesis (aminoacyl-trna biosynthesis) in Mycobacterium arosiense ATCC BAA-1401 = DSM 45069.
